# Axon guidance - Mandrillus leucophaeus (drill)
KEGG pathway mleu04360
Organism: Mandrillus leucophaeus (drill) (Eukaryotes > Animals > Mammals > Primates)
Genes are placed on KEGG's reference pathway by orthology. The organism may not use every step.
Class: Organismal Systems > Development and regeneration

Axon guidance represents a key stage in the formation of neuronal network. Axons are guided by a variety of guidance factors, such as netrins, ephrins, Slits, and semaphorins. These guidance cues are read by growth cone receptors, and signal transduction pathways downstream of these receptors converge onto the Rho GTPases to elicit changes in cytoskeletal organization that determine which way the growth cone will turn.

Interactions and regulation (reference wiring, genes placed by orthology)
* NTNG1 binds LRRC4C.
* NTN1 activates 105534661 [DCC] and the complex of 105534661 [DCC] + UNC5D group (UNC5D, UNC5A, UNC5B, UNC5C).
* 105534661 [DCC] activates PLCG1/PLCG2.
* 105534661 [DCC] activates PTK2 by phosphorylation.
* 105534661 [DCC] binds NCK1.
* NCK1 binds PAK1 group (PAK1, PAK2, PAK3, PAK4, PAK5, PAK6).
* PTK2 activates FYN and SRC.
* SRC activates RAC1 group (RAC1, RAC2, RAC3, 105546567 [RAC1]) and CDC42.
* CDC42 activates PAK1 group and ABLIM1/ABLIM3/ABLIM2.
* RAC1 group activates PAK1 group and ABLIM1/ABLIM3/ABLIM2.
* FYN activates RAC1 group and CDC42.
* FYN inhibits RHOA.
* RHOA activates ROCK1/ROCK2.
* PLCG1/PLCG2 indirectly activates Calcium cation.
* Calcium cation activates PPP3CA group (PPP3CA, PPP3CC, PPP3CB, PPP3R2).
* PPP3CA group activates NFATC2/NFATC3/NFATC4 by dephosphorylation.
* NTNG2 binds LRRC4.
* RGMA activates NEO1.
* NEO1 activates PTK2.
* NEO1 binds ARHGEF12.
* PTK2 indirectly activates RHOA.
* ROCK1/ROCK2 activates MYL5 group (MYL5, MYL9, MYL12B, 105551171 [MYL12]) by phosphorylation.
* PTK2 activates 105534661 [DCC] and UNC5D group by phosphorylation.
* UNC5D group binds PTPN11.
* SRC activates 105534661 [DCC] and UNC5D group by phosphorylation.
* EFNA4 group (EFNA4, EFNA3, EFNA1, 105528796 [EFNA]) activates RASA1, FYN and EPHA1 group (EPHA1, EPHA2, EPHA3, EPHA4, EPHA5, EPHA7, EPHA8).
* EPHA1 group activates ABL1, RASA1 and NGEF.
* NGEF activates RHOA.
* NGEF inhibits RAC1 group and CDC42.
* RASA1 inhibits HRAS/KRAS/NRAS.
* HRAS/KRAS/NRAS indirectly activates MAPK3/MAPK1.
* ABL1 activates ENAH.
* EFNB1/EFNB2/EFNB3 activates EPHB1 group (EPHB1, EPHB2, EPHB3, EPHB4, EPHB6).
* EFNB1/EFNB2/EFNB3 binds RGS3.
* RGS3 inhibits GNAI3/GNAI1/GNAI2.
* EPHB1 group activates ABL1, RASA1 and NGEF.
* CXCR4 activates GNAI3/GNAI1/GNAI2.
* SLIT1 activates ROBO2 and ROBO1.
* ROBO1 activates SRGAP1/SRGAP3/SRGAP2 and PAK1 group.
* PAK1 group activates RAC1 group.
* SRGAP1/SRGAP3/SRGAP2 inhibits CDC42.
* ROBO2 activates SRGAP1/SRGAP3/SRGAP2 and PAK1 group.
* SLIT2 activates ROBO2 and ROBO1.
* ROBO3 inhibits ROBO1.
* ABL1 activates ENAH, ROBO2 and ROBO1 by phosphorylation.
* SEMA3C group (SEMA3C, SEMA3G, SEMA3B, SEMA3F, SEMA3D, SEMA3A, SEMA3E) activates NRP1.
* L1CAM activates NRP1.
* FES activates PLXNA1 group (PLXNA1, PLXNA3, PLXNA2, PLXNA4) and DPYSL2 by phosphorylation.
* PLXNA1 group activates RAC1 group.
* PLXNA1 group binds RND1 and NRP1.
* PAK1 group activates LIMK1/LIMK2 by phosphorylation.
* LIMK1/LIMK2 inhibits CFL2 by phosphorylation.
* RND1 inhibits RHOA.
* FYN activates PLXNA1 group and CDK5 by phosphorylation.
* CDK5 activates DPYSL2 by phosphorylation.
* RHOD inhibits RND1.
* RHOD binds PLXNA1 group.
* GSK3B activates DPYSL2 by phosphorylation.
* SEMA4C group (SEMA4C, SEMA4B, SEMA4D, SEMA4G, SEMA4F, SEMA4A) activates PLXNB1/PLXNB2/PLXNB3.
* PLXNB1/PLXNB2/PLXNB3 inhibits RAC1 group and RRAS.
* PLXNB1/PLXNB2/PLXNB3 binds MET, RND1 and ARHGEF12.
* RRAS activates RHOA.
* RHOA indirectly activates RAF1.
* ARHGEF12 activates RHOA.
* RND1 activates RHOA.
* SEMA7A activates PLXNC1 and ITGB1.
* ITGB1 indirectly activates PTK2.
* PTK2 indirectly activates MAPK3/MAPK1.
* SHH activates PTCH1 and BOC.
* PTCH1 activates SMO.
* SMO activates PRKCA.
* SMO indirectly activates Calcium cation.
* Calcium cation activates PRKCA.
* PRKCA activates ILK by phosphorylation.
* BOC activates SMO.
* SMO indirectly activates FYN/SRC by phosphorylation.
* WNT5B/WNT5A activates FZD3 and RYK.
* RYK indirectly activates Calcium cation.
* Calcium cation activates CAMK2B group (CAMK2B, CAMK2A, CAMK2G, CAMK2D).
* FZD3 indirectly activates Calcium cation.
* WNT4 activates FZD3.
* FZD3 indirectly activates PIK3CA group (PIK3CA, PIK3CD, PIK3CB, PIK3R3, PIK3R1, PIK3R2).
* PIK3CA group indirectly activates PDPK1.
* PDPK1 indirectly activates the complex of PRKCZ + PARD6B/PARD6A.
* The complex of PRKCZ + PARD6B/PARD6A inhibits GSK3B by phosphorylation.
* The complex of BMP7/105530676 [BMP7] + GDF7 activates the complex of BMPR1B + BMPR2.
* The complex of BMPR1B + BMPR2 activates LIMK1.
* LIMK1 inhibits CFL2 by phosphorylation.
* TRPC1 group (TRPC1, TRPC3, TRPC4, TRPC5, TRPC6) activates BMPR2.
* PPP3CA group activates SSH1/SSH3/SSH2.
* SSH1/SSH3/SSH2 activates CFL2 by dephosphorylation.

Genes
* WNT4 (105546827): protein Wnt-4 [K00408]
* WNT5B (105529879): protein Wnt-5b isoform X1 [K00444]
* WNT5A (105552688): protein Wnt-5a isoform X1 [K00444]
* PIK3CA (105539923): phosphatidylinositol 4,5-bisphosphate 3-kinase catalytic subunit alpha isoform [K00922; EC 2.7.1.153]
* PIK3CD (105549588): phosphatidylinositol 4,5-bisphosphate 3-kinase catalytic subunit delta isoform [K00922; EC 2.7.1.153]
* PIK3CB (105552763): phosphatidylinositol 4,5-bisphosphate 3-kinase catalytic subunit beta isoform [K00922; EC 2.7.1.153]
* PLCG1 (105535768): 1-phosphatidylinositol 4,5-bisphosphate phosphodiesterase gamma-1 isoform X1 [K01116; EC 3.1.4.11]
* CDK5 (105542703): cyclin-dependent-like kinase 5 [K02090; EC 2.7.11.22]
* FZD3 (105542358): frizzled-3 [K02329]
* PIK3R3 (105531763): phosphatidylinositol 3-kinase regulatory subunit gamma isoform X1 [K02649]
* PIK3R1 (105543389): phosphatidylinositol 3-kinase regulatory subunit alpha isoform X1 [K02649]
* PIK3R2 (105547376): phosphatidylinositol 3-kinase regulatory subunit beta [K02649]
* PRKCA (105548239): protein kinase C alpha type [K02677; EC 2.7.11.13]
* HRAS (105549333): GTPase HRas isoform X1 [K02833]
* GSK3B (105544615): glycogen synthase kinase-3 beta isoform X1 [K03083; EC 2.7.11.26]
* CXCR4 (105532190): C-X-C chemokine receptor type 4 isoform X1 [K04189]
* PPP3CA (105529928): serine/threonine-protein phosphatase 2B catalytic subunit alpha isoform isoform X1 [K04348; EC 3.1.3.16]
* PPP3CC (105531014): serine/threonine-protein phosphatase 2B catalytic subunit gamma isoform isoform X1 [K04348; EC 3.1.3.16]
* PPP3CB (105547498): serine/threonine-protein phosphatase 2B catalytic subunit beta isoform isoform X1 [K04348; EC 3.1.3.16]
* RASA1 (105538202): Ras GTPase-activating protein 1 [K04352]
* RAF1 (105542175): RAF proto-oncogene serine/threonine-protein kinase isoform X1 [K04366; EC 2.7.11.1]
* MAPK3 (105541405): mitogen-activated protein kinase 3 isoform X1 [K04371; EC 2.7.11.24]
* MAPK1 (105544764): mitogen-activated protein kinase 1 [K04371; EC 2.7.11.24]
* 105546567: ras-related protein Rac1-like [K04392]
* RAC1 (105551438): ras-related C3 botulinum toxin substrate 1 [K04392]
* CDC42 (105546828): cell division control protein 42 homolog isoform X1 [K04393]
* PAK1 (105546511): serine/threonine-protein kinase PAK 1 isoform X1 [K04409; EC 2.7.11.1]
* PAK2 (105538759): LOW QUALITY PROTEIN: serine/threonine-protein kinase PAK 2 [K04410; EC 2.7.11.1]
* RHOA (105540348): transforming protein RhoA [K04513]
* ROCK1 (105551188): rho-associated protein kinase 1 [K04514; EC 2.7.11.39]
* CAMK2B (105541945): calcium/calmodulin-dependent protein kinase type II subunit beta [K04515; EC 2.7.11.17]
* CAMK2A (105543432): calcium/calmodulin-dependent protein kinase type II subunit alpha isoform X1 [K04515; EC 2.7.11.17]
* CAMK2G (105547509): calcium/calmodulin-dependent protein kinase type II subunit gamma [K04515; EC 2.7.11.17]
* CAMK2D (105551865): calcium/calmodulin-dependent protein kinase type II subunit delta [K04515; EC 2.7.11.17]
* GNAI3 (105530947): guanine nucleotide-binding protein G(k) subunit alpha [K04630]
* GNAI1 (105543912): guanine nucleotide-binding protein G(i) subunit alpha-1 [K04630]
* GNAI2 (105548989): guanine nucleotide-binding protein G(i) subunit alpha-2 isoform X1 [K04630]
* BMPR2 (105535403): bone morphogenetic protein receptor type-2 [K04671; EC 2.7.11.30]
* TRPC1 (105554707): transient receptor potential cation channel subfamily C member 1 [K04964]
* TRPC3 (105536884): transient receptor potential cation channel subfamily C member 3 [K04966]
* TRPC4 (105548787): transient receptor potential cation channel subfamily C member 4 [K04967]
* TRPC5 (105542804): transient receptor potential cation channel subfamily C member 5 [K04968]
* TRPC6 (105542726): transient receptor potential cation channel subfamily C member 6 [K04969]
* MET (105553697): hepatocyte growth factor receptor [K05099; EC 2.7.10.1]
* EPHA1 (105546626): ephrin type-A receptor 1 isoform X1 [K05102; EC 2.7.10.1]
* EPHA2 (105549416): ephrin type-A receptor 2 [K05103; EC 2.7.10.1]
* EPHA3 (105537606): ephrin type-A receptor 3 isoform X1 [K05104; EC 2.7.10.1]
* EPHA4 (105528082): ephrin type-A receptor 4 [K05105; EC 2.7.10.1]
* EPHA5 (105549406): ephrin type-A receptor 5 isoform X1 [K05106; EC 2.7.10.1]
* EPHA7 (105544645): ephrin type-A receptor 7 isoform X1 [K05108; EC 2.7.10.1]
* EPHA8 (105529442): ephrin type-A receptor 8 [K05109; EC 2.7.10.1]
* EPHB1 (105553865): ephrin type-B receptor 1 [K05110; EC 2.7.10.1]
* EPHB2 (105529435): ephrin type-B receptor 2 isoform X1 [K05111; EC 2.7.10.1]
* EPHB3 (105541015): ephrin type-B receptor 3 isoform X1 [K05112; EC 2.7.10.1]
* EPHB4 (105543666): ephrin type-B receptor 4 isoform X1 [K05113; EC 2.7.10.1]
* EPHB6 (105546677): ephrin type-B receptor 6 [K05114; EC 2.7.10.1]
* RYK (105532762): tyrosine-protein kinase RYK [K05128; EC 2.7.10.1]
* 105528796: ephrin-A5-like [K05462]
* EFNA4 (105544832): LOW QUALITY PROTEIN: ephrin-A4 [K05462]
* EFNA3 (105544836): ephrin-A3 isoform X1 [K05462]
* EFNA1 (105544838): ephrin-A1 isoform X1 [K05462]
* EFNB1 (105529972): ephrin-B1 [K05463]
* EFNB2 (105530913): ephrin-B2 [K05463]
* EFNB3 (105549963): ephrin-B3 [K05463]
* FYN (105532442): tyrosine-protein kinase Fyn isoform X1 [K05703; EC 2.7.10.2]
* SRC (105535793): proto-oncogene tyrosine-protein kinase Src [K05704; EC 2.7.10.2]
* ITGB1 (105549004): integrin beta-1 [K05719]
* PTK2 (105546847): focal adhesion kinase 1 [K05725; EC 2.7.10.2]
* PAK3 (105542811): serine/threonine-protein kinase PAK 3 isoform X1 [K05733; EC 2.7.11.1]
* PAK4 (105534636): serine/threonine-protein kinase PAK 4 [K05734; EC 2.7.11.1]
* PAK6 (105546184): serine/threonine-protein kinase PAK 6 [K05735; EC 2.7.11.1]
* PAK5 (105552841): serine/threonine-protein kinase PAK 7 [K05736; EC 2.7.11.1]
* LIMK1 (105550336): LIM domain kinase 1 [K05743; EC 2.7.11.1]
* LIMK2 (105538964): LIM domain kinase 2 isoform X1 [K05744; EC 2.7.11.1]
* ENAH (105552327): enabled [K05746]
* CFL2 (105550170): cofilin-2 [K05765]
* SSH1 (105536252): protein phosphatase slingshot [K05766; EC 3.1.3.16, 3.1.3.48]
* SSH3 (105544460): protein phosphatase slingshot [K05766; EC 3.1.3.16, 3.1.3.48]
* SSH2 (105547014): protein phosphatase slingshot [K05766; EC 3.1.3.16, 3.1.3.48]
* PLCG2 (105546817): 1-phosphatidylinositol 4,5-bisphosphate phosphodiesterase gamma-2 [K05859; EC 3.1.4.11]
* PARD6B (105548954): partitioning defective 6 homolog beta [K06093]
* PARD6A (105551470): partitioning defective 6 homolog alpha isoform X1 [K06093]
* PTCH1 (105536603): protein patched homolog 1 [K06225]
* SMO (105550918): smoothened homolog [K06226]
* PPP3R2 (105546762): calcineurin subunit B type 2 [K06268]
* ILK (105533899): integrin-linked protein kinase isoform X1 [K06272; EC 2.7.11.1]
* PDPK1 (105541556): LOW QUALITY PROTEIN: 3-phosphoinositide-dependent protein kinase 1 [K06276; EC 2.7.11.1]
* SEMA4C (105531659): semaphorin-4C [K06521]
* SEMA4B (105534251): semaphorin-4B isoform X1 [K06521]
* SEMA4D (105535936): semaphorin-4D [K06521]
* SEMA4G (105537760): semaphorin-4G [K06521]
* SEMA4F (105544617): semaphorin-4F isoform X1 [K06521]
* SEMA4A (105548634): semaphorin-4A isoform X1 [K06521]
* SEMA7A (105530841): semaphorin-7A [K06529]
* L1CAM (105555359): neural cell adhesion molecule L1 isoform X1 [K06550]
* PLXNC1 (105548917): plexin-C1 [K06572]
* ABL1 (105532842): tyrosine-protein kinase ABL1 [K06619; EC 2.7.10.2]
* NRP1 (105548999): neuropilin-1 isoform X1 [K06724]
* ROBO1 (105551342): roundabout, axon guidance receptor 1 [K06753]
* ROBO2 (105529056): roundabout homolog 2 isoform X1 [K06754]
* ROBO3 (105555002): roundabout, axon guidance receptor 3 [K06755]
* 105534661: netrin receptor DCC [K06765]
* NEO1 (105529869): neogenin [K06766]
* PLXNA1 (105533153): plexin A [K06820]
* PLXNA3 (105534271): plexin A [K06820]
* PLXNA2 (105536429): plexin A [K06820]
* PLXNA4 (105550801): plexin A [K06820]
* PLXNB1 (105540392): plexin B [K06821]
* PLXNB2 (105543602): plexin B [K06821]
* PLXNB3 (105555354): plexin B [K06821]
* SLIT1 (105554067): slit 1 [K06838]
* SLIT2 (105549643): slit 2 [K06839]
* SEMA3C (105543915): semaphorin 3 [K06840]
* SEMA3G (105544005): semaphorin 3 [K06840]
* SEMA3B (105548987): semaphorin 3 [K06840]
* SEMA3F (105548993): semaphorin 3 [K06840]
* SEMA3D (105550960): semaphorin 3 [K06840]
* SEMA3A (105550976): semaphorin 3 [K06840]
* SEMA3E (105550980): semaphorin 3 [K06840]
* SEMA5B (105533228): semaphorin 5 [K06841]
* SEMA5A (105538254): semaphorin 5 [K06841]
* SEMA6D (105529980): semaphorin 6 [K06842]
* SEMA6B (105530108): semaphorin 6 [K06842]
* SEMA6A (105534170): semaphorin 6 [K06842]
* SEMA6C (105534791): semaphorin 6 [K06842]
* NTN1 (105534430): netrin 1 [K06843]
* NTN3 (105529798): netrin 3 [K06844]
* NTN4 (105546980): netrin 4 [K06845]
* PTPN11 (105552315): tyrosine-protein phosphatase non-receptor type 11 [K07293; EC 3.1.3.48]
* NCK1 (105539845): NCK adaptor protein 1 [K07365]
* ABLIM1 (105530131): actin-binding LIM protein [K07520]
* ABLIM3 (105543450): actin-binding LIM protein [K07520]
* ABLIM2 (105555314): actin-binding LIM protein [K07520]
* UNC5D (105528156): netrin receptor unc-5 [K07521]
* UNC5A (105546722): netrin receptor unc-5 [K07521]
* UNC5B (105547462): netrin receptor unc-5 [K07521]
* UNC5C (105549603): netrin receptor unc-5 [K07521]
* NTNG1 (105531077): netrin-G1 [K07522]
* LRRC4C (105534667): netrin-G1 ligand [K07523]
* RGS3 (105552750): regulator of G-protein signalling 3 [K07524]
* NGEF (105539805): neuronal guanine nucleotide exchange factor [K07525]
* SRGAP1 (105534250): SLIT-ROBO Rho GTPase activating protein [K07526]
* SRGAP3 (105554264): SLIT-ROBO Rho GTPase activating protein [K07526]
* SRGAP2 (105554506): SLIT-ROBO Rho GTPase activating protein [K07526]
* FES (105538488): tyrosine-protein kinase Fes/Fps isoform X1 [K07527; EC 2.7.10.2]
* DPYSL2 (105542337): dihydropyrimidinase-related protein 2 [K07528]
* RHOD (105544456): Ras homolog gene family, member D [K07530]
* RND1 (105544914): Rho family GTPase 1 [K07531]
* ARHGEF12 (105528264): Rho guanine nucleotide exchange factor 12 [K07532]
* KRAS (105550009): GTPase KRas [K07827]
* NRAS (105554356): GTPase NRas isoform X1 [K07828]
* RRAS (105528978): Ras-related protein R-Ras [K07829]
* RAC2 (105538902): ras-related C3 botulinum toxin substrate 2 isoform X1 [K07860]
* RAC3 (105531520): ras-related C3 botulinum toxin substrate 3 [K07861]
* SHH (105534384): sonic hedgehog protein [K11988]
* MYL5 (105532701): myosin light chain 5 [K12753]
* MYL9 (105533817): myosin regulatory light polypeptide 9 isoform X1 [K12755]
* 105551171: myosin regulatory light chain 12A [K12757]
* MYL12B (105551173): myosin regulatory light chain 12B [K12757]
* BMPR1B (105549600): bone morphogenetic protein receptor type-1B isoform X1 [K13578; EC 2.7.11.30]
* LRRC4 (105550853): netrin-G2 ligand [K16351]
* NTNG2 (105554939): netrin-G2 [K16359]
* 105530676: bone morphogenetic protein 7 [K16621]
* BMP7 (105538315): bone morphogenetic protein 7 [K16621]
* NFATC2 (105538293): nuclear factor of activated T-cells, cytoplasmic 2 [K17332]
* NFATC3 (105552369): nuclear factor of activated T-cells, cytoplasmic 3 [K17333]
* NFATC4 (105532740): nuclear factor of activated T-cells, cytoplasmic 4 [K17334]
* ROCK2 (105528513): rho-associated protein kinase 2 [K17388; EC 2.7.11.39]
* PRKCZ (105544659): protein kinase C zeta type isoform X1 [K18952; EC 2.7.11.13]
* GDF7 (105533087): growth differentiation factor 7 [K20013]
* BOC (105537563): brother of CDO [K20020]
* RGMA (105538508): repulsive guidance molecule A [K23096]
